AMP biosynthesis via salvage pathway in Neorhizobium alkalisoli

Class: Purine metabolism. Proteins placed by automatic annotation (unreviewed entries).

Sub-pathway: AMP from ADP
Step 1 of 1: adenylate kinase (EC 2.7.4.3). Genes: adk (FHW37_102153, A0A561R1N8)
  AMP + ATP = 2 ADP [RHEA:12973]

Sub-pathway: AMP from adenine
Step 1 of 1: adenine phosphoribosyltransferase (EC 2.4.2.7). Genes: apt (FHW37_103440, A0A561QW23)
  AMP + diphosphate = 5-phospho-alpha-D-ribose 1-diphosphate + adenine [RHEA:16609]
